Xylene degradation - Gordonia amicalis
KEGG pathway gami00622
Organism: Gordonia amicalis (Prokaryotes > Bacteria > Actinomycetota > Gordonia)
Genes are placed on KEGG's reference pathway by orthology. The organism may not use every step.
Class: Metabolism > Xenobiotics biodegradation and metabolism

[Reactions]
* 2-Hydroxy-2,4-pentadienoate => 4-Hydroxy-2-oxopentanoate. 2-Hydroxy-2,4-pentadienoate + H2O <=> 4-Hydroxy-2-oxopentanoate (R02601, EC 4.2.1.80). Catalysed by 2-keto-4-pentenoate hydratase: IHQ52_06760.
* 4-Hydroxy-2-oxopentanoate => Pyruvate + Acetaldehyde. Acetaldehyde + Pyruvate <=> 4-Hydroxy-2-oxopentanoate (R00750, EC 4.1.3.39). Catalysed by 4-hydroxy 2-oxovalerate aldolase: dmpG (IHQ52_06770).
* Acetaldehyde <=> Acetyl-CoA. Acetaldehyde + CoA + NAD+ <=> Acetyl-CoA + NADH + H+ (R00228, EC 1.2.1.10). Catalysed by acetaldehyde dehydrogenase: IHQ52_06765.
* 2-Hydroxy-5-methyl-cis,cis-muconate <=> 2-Oxo-5-methyl-cis-muconate (R05389, EC 5.3.2.6). Catalysed by 4-oxalocrotonate tautomerase: IHQ52_12715.
* Toluate => cis-1,2-Dihydroxy-4-methylcyclohexa-3,5-diene-1-carboxylate. Toluate + Oxygen + NADH + H+ <=> cis-1,2-Dihydroxy-4-methylcyclohexa-3,5-diene-1-carboxylate + NAD+ (R05290, EC 1.14.12.-). Catalysed by benzoate/toluate 1,2-dioxygenase subunit alpha: benA (IHQ52_00435); benzoate/toluate 1,2-dioxygenase subunit beta: benB (IHQ52_00440); benzoate/toluate 1,2-dioxygenase reductase component: IHQ52_00445.
* o-Toluate => 1,2-Dihydroxy-6-methylcyclohexa-3,5-dienecarboxylate. o-Toluate + Oxygen + NADH + H+ <=> 1,2-Dihydroxy-6-methylcyclohexa-3,5-dienecarboxylate + NAD+ (R05428, EC 1.14.12.-). Catalysed by benzoate/toluate 1,2-dioxygenase subunit alpha: benA; benzoate/toluate 1,2-dioxygenase subunit beta: benB; benzoate/toluate 1,2-dioxygenase reductase component: IHQ52_00445.
* m-Methylbenzoate => 1,6-Dihydroxy-5-methylcyclohexa-2,4-dienecarboxylate. m-Methylbenzoate + NADH + Oxygen + H+ <=> 1,6-Dihydroxy-5-methylcyclohexa-2,4-dienecarboxylate + NAD+ (R05665, EC 1.14.12.-). Catalysed by benzoate/toluate 1,2-dioxygenase subunit alpha: benA; benzoate/toluate 1,2-dioxygenase subunit beta: benB; benzoate/toluate 1,2-dioxygenase reductase component: IHQ52_00445.
* Toluate => cis-1,2-Dihydroxy-4-methylcyclohexa-3,5-diene-1-carboxylate. Toluate + Oxygen + NADPH + H+ <=> cis-1,2-Dihydroxy-4-methylcyclohexa-3,5-diene-1-carboxylate + NADP+ (R05291, EC 1.14.12.-). Catalysed by benzoate/toluate 1,2-dioxygenase subunit alpha: benA; benzoate/toluate 1,2-dioxygenase subunit beta: benB; benzoate/toluate 1,2-dioxygenase reductase component: IHQ52_00445.
